L-cysteine biosynthesis in Methylocystis hirsuta

Class: Amino-acid biosynthesis. Proteins placed by automatic annotation (unreviewed entries).

Sub-pathway: L-cysteine from L-serine
Step 1 of 2: serine O-acetyltransferase (EC 2.3.1.30). Genes: cysE (D1O30_06435, A0A3M9XQC1), cysE (D1O30_15650, A0A3M9XRA3), cysE (D1O30_04280, A0A3M9XTC2)
  L-serine + acetyl-CoA = O-acetyl-L-serine + CoA [RHEA:24560]
